Organism: Arachis duranensis

Inferred computationally, by protein orthology, from the curated rice pathway; names of forms and residue numbers follow that pathway's proteins.

Steps (the source gives no order):

Step 1: Expression of MADS14
Outputs: Homologues of MADS15
Takes place in: nucleoplasm
Where:
  Homologues of MADS15 = any of Aradu.QT7J0, Aradu.EGK1M, Aradu.S5R9L, Aradu.15PR5, Aradu.KWJ2K, Aradu.PA0XC, Aradu.G8P6Y, Aradu.92XHB, Aradu.YU91J, Aradu.UJ9WA, Aradu.583N0, Aradu.IA8RP

Step 2: Expression of MADS15
Outputs: Homologues of MADS15
Takes place in: nucleoplasm
Positive regulators: FAC (Hd3a:14-3-3:FD1) | FAC (RFT1:14-3-3:FD1)
Where:
  FAC (Hd3a:14-3-3:FD1) = complex of 2 Ghost homologue of Phosphorylated FD1, Hd3a:14-3-3 tetramer
  Hd3a:14-3-3 tetramer = complex of 2 Homologues of Hd3a, 2 Aradu.G7CKS
  Homologues of Hd3a = any of Aradu.EHZ9Y, Aradu.A9H9T, Aradu.YY72S, Aradu.80YRY, Aradu.A4ISL, Aradu.1I7E9
  FAC (RFT1:14-3-3:FD1) = complex of Hd3a:14-3-3 tetramer, 2 Ghost homologue of Phosphorylated FD1 at S192

Step 3: Translocation of Hd3a:14-3-3 tetramer
Inputs: Hd3a:GF14C heterotetramer [cytosol]
Outputs: Hd3a:14-3-3 tetramer [nucleoplasm]
Where:
  Hd3a:GF14C heterotetramer = complex of 2 Aradu.G7CKS, 2 Homologues of Hd3a

Step 4: Translocation of RFT1:14-3-3 tetramer
Inputs: Hd3a:GF14C heterotetramer [cytosol]
Outputs: Hd3a:14-3-3 tetramer [nucleoplasm]

Genes (19): Aradu.15PR5, Aradu.1I7E9, Aradu.583N0, Aradu.80YRY, Aradu.92XHB, Aradu.A4ISL, Aradu.A9H9T, Aradu.EGK1M, Aradu.EHZ9Y, Aradu.G7CKS, Aradu.G8P6Y, Aradu.IA8RP, Aradu.KWJ2K, Aradu.PA0XC, Aradu.QT7J0, Aradu.S5R9L, Aradu.UJ9WA, Aradu.YU91J, Aradu.YY72S

These steps make up the pathway: Transition from vegetative to reproductive shoot apical meristem
Plant Reactome R-ADU-8934257; GO: inflorescence development (GO:0010229)

Part of: Inflorescence development